Organism: Marchantia polymorpha
Source: MapMan bin assignment (MapMan store resource 538)

Genes assigned to this bin (1):
- mapoly0095s0027

MapMan bin: DNA damage response > photoreactivation > 6-4-type photolyase (UVR3)
Identifier: 14.9.1
Parent bin: DNA damage response > photoreactivation
